Organism: Selaginella moellendorffii. Proteins placed by automatic annotation (unreviewed entries).

Sub-pathway: alpha-D-mannose 1-phosphate from D-fructose 6-phosphate
Step 1 of 2: mannose-6-phosphate isomerase (EC 5.3.1.8). Genes: SELMODRAFT_125724 (D8SVH8)
  D-mannose 6-phosphate = D-fructose 6-phosphate [RHEA:12356]
Step 2 of 2: phosphomannomutase (EC 5.4.2.8). Genes: SELMODRAFT_163852 (D8QQJ2), SELMODRAFT_86440 (D8R8D7)
  alpha-D-mannose 1-phosphate = D-mannose 6-phosphate [RHEA:11140]

Not placed at a step:
Other members. Genes: SELMODRAFT_168373 (D8R6R6), SELMODRAFT_267755 (D8RTK5), SELMODRAFT_185648 (D8T5L0)

Pathway: GDP-alpha-D-mannose biosynthesis (nucleotide-sugar biosynthesis) in Selaginella moellendorffii.
